Glycolysis in Comamonas piscis

Class: Carbohydrate degradation. Proteins placed by automatic annotation (unreviewed entries).

Sub-pathway: D-glyceraldehyde 3-phosphate and glycerone phosphate from D-glucose
Step 2 of 4: glucose-6-phosphate isomerase (EC 5.3.1.9). Genes: pgi (HS961_06505, A0A7G5EEU0)
  alpha-D-glucose 6-phosphate = beta-D-fructose 6-phosphate [RHEA:11816]
Step 4 of 4: fructose-bisphosphate aldolase (EC 4.1.2.13). Genes: HS961_04115 (A0A7G5EDK8)
  beta-D-fructose 1,6-bisphosphate = D-glyceraldehyde 3-phosphate + dihydroxyacetone phosphate [RHEA:14729]

Sub-pathway: D-glyceraldehyde 3-phosphate from glycerone phosphate
Step 1 of 1: triose-phosphate isomerase (EC 5.3.1.1). Genes: tpiA (HS961_18115, A0A7G5EPA6)
  D-glyceraldehyde 3-phosphate = dihydroxyacetone phosphate [RHEA:18585]

Sub-pathway: pyruvate from D-glyceraldehyde 3-phosphate
Step 2 of 5: phosphoglycerate kinase (EC 2.7.2.3). Genes: pgk (HS961_03950, A0A7G5EDI1)
  (2R)-3-phosphoglycerate + ATP = (2R)-3-phospho-glyceroyl phosphate + ADP [RHEA:14801]
Step 3 of 5: phosphoglycerate mutase (2,3-diphosphoglycerate-dependent) (EC 5.4.2.11); phosphoglycerate mutase (2,3-diphosphoglycerate-independent) (EC 5.4.2.12). Genes: gpmA (HS961_07435, A0A7G5EFB2)
  (2R)-2-phosphoglycerate = (2R)-3-phosphoglycerate [RHEA:15901]
Step 4 of 5: phosphopyruvate hydratase (EC 4.2.1.11). Genes: eno (HS961_12965, A0A7G5EI38)
  (2R)-2-phosphoglycerate = phosphoenolpyruvate + H2O [RHEA:10164]
Step 5 of 5: pyruvate kinase (EC 2.7.1.40). Genes: pyk (HS961_04075, A0A7G5EDK2)
  pyruvate + ATP = phosphoenolpyruvate + ADP + H(+) [RHEA:18157]
